Regulon: PK23763.1 targets (part 1 of 6)
Species: Cannabis sativa
Database: PlantRegMap
Method: promoter scan with the factor's binding motif, no further support

Genes with the motif in their promoter (13667):
PK00003.1, PK00005.1, PK00006.1, PK00006.1_2, PK00007.1_2, PK00011.1, PK00011.1_2, PK00011.2_3, PK00011.2_5, PK00011.3, PK00011.3_2, PK00011.3_3, PK00011.5, PK00013.2_2, PK00018.1, PK00019.3, PK00026.1, PK00029.1, PK00030.2, PK00035.1, PK00036.1, PK00036.1_2, PK00038.1, PK00039.14, PK00039.15,
PK00039.1_3, PK00039.23, PK00039.2_3, PK00039.4, PK00039.9, PK00039.9_2, PK00040.1, PK00042.1, PK00043.1_3, PK00047.1, PK00056.1_5, PK00059.1, PK00065.1, PK00065.2, PK00065.3, PK00068.1, PK00070.1, PK00072.1_3, PK00073.1, PK00077.2, PK00083.1, PK00085.1, PK00087.1_3, PK00089.1, PK00089.3,
PK00090.1, PK00091.2_2, PK00091.4, PK00091.4_2, PK00092.1, PK00094.1_2, PK00094.2, PK00096.1, PK00097.1_2, PK00098.1_2, PK00098.4_2, PK00098.5, PK00098.6, PK00101.2, PK00103.1_3, PK00103.2, PK00103.2_2, PK00103.3, PK00103.3_2, PK00104.1_3, PK00107.2, PK00107.2_2, PK00110.1, PK00113.1, PK00116.1_2,
PK00118.1, PK00118.1_2, PK00118.1_3, PK00118.2, PK00120.2, PK00120.3, PK00121.1_3, PK00124.1, PK00124.1_2, PK00126.2, PK00127.1, PK00130.1_3, PK00131.1, PK00132.1_2, PK00132.1_3, PK00133.1, PK00133.1_2, PK00135.1, PK00136.1_2, PK00136.1_4, PK00136.4_2, PK00136.5_3, PK00136.6_3, PK00138.2, PK00138.2_2,
PK00141.1_3, PK00143.1_5, PK00145.1_2, PK00151.1, PK00154.1, PK00161.1, PK00164.1_2, PK00164.1_3, PK00168.1_2, PK00168.4, PK00172.1, PK00172.1_2, PK00172.3, PK00173.16, PK00173.4_2, PK00177.1, PK00181.1, PK00181.3, PK00185.1, PK00185.2, PK00187.1_2, PK00187.3, PK00189.1, PK00189.1_2, PK00189.1_3,
PK00189.1_4, PK00189.2, PK00189.2_2, PK00196.1, PK00197.1_2, PK00197.1_3, PK00198.1, PK00199.1, PK00202.5, PK00202.6, PK00202.7_4, PK00202.7_5, PK00204.1_3, PK00205.1, PK00206.1, PK00206.1_2, PK00207.2, PK00211.2_2, PK00211.2_3, PK00212.1, PK00214.1, PK00216.2, PK00216.2_2, PK00217.1, PK00217.2,
PK00220.1, PK00220.1_2, PK00222.1, PK00222.1_2, PK00229.1, PK00234.3, PK00236.1_6, PK00238.2_3, PK00253.1, PK00256.5, PK00256.5_2, PK00256.7, PK00256.7_2, PK00257.1, PK00260.1_10, PK00260.1_109, PK00260.1_117, PK00260.1_128, PK00260.1_133, PK00260.1_135, PK00260.1_146, PK00260.1_151, PK00260.1_158, PK00260.1_179, PK00260.1_181,
PK00260.1_187, PK00260.1_2, PK00260.1_28, PK00260.1_30, PK00260.1_61, PK00260.1_62, PK00260.1_77, PK00260.1_83, PK00260.1_92, PK00260.1_96, PK00261.10, PK00261.9, PK00262.1, PK00263.1_2, PK00266.1_2, PK00268.1, PK00270.1, PK00271.1_3, PK00271.1_5, PK00271.1_6, PK00271.1_7, PK00275.1_6, PK00278.1_3, PK00280.1_2, PK00280.2,
PK00281.1_3, PK00283.2, PK00286.1_3, PK00288.1, PK00289.1_2, PK00289.1_3, PK00291.1, PK00291.2, PK00297.1, PK00297.1_2, PK00300.1_5, PK00305.1, PK00305.1_2, PK00305.1_4, PK00305.2_2, PK00305.3, PK00307.1, PK00312.1_3, PK00313.1, PK00314.1_4, PK00322.1, PK00327.2, PK00330.1_4, PK00333.1, PK00335.1_3,
PK00336.1, PK00338.1, PK00338.1_3, PK00339.1, PK00342.1, PK00343.1, PK00344.1_2, PK00344.2_2, PK00345.1, PK00345.4_3, PK00353.2, PK00353.2_2, PK00355.1, PK00356.1, PK00366.1_4, PK00366.2, PK00367.1_3, PK00369.1_4, PK00369.2, PK00370.2, PK00370.2_2, PK00373.1, PK00374.1_3, PK00376.1, PK00382.1,
PK00384.1_4, PK00385.1, PK00387.1, PK00389.1, PK00392.1_11, PK00392.1_4, PK00393.1_2, PK00395.1, PK00399.1, PK00404.1_2, PK00404.1_7, PK00405.1_2, PK00405.1_3, PK00405.1_4, PK00406.1, PK00406.2, PK00407.1_2, PK00407.1_3, PK00408.3, PK00413.1_3, PK00416.1, PK00416.1_2, PK00417.1_2, PK00419.1_2, PK00421.1,
PK00421.1_2, PK00422.1, PK00424.1_2, PK00424.1_3, PK00426.1, PK00431.1, PK00433.1_2, PK00434.1_2, PK00437.1, PK00445.1, PK00446.1_3, PK00449.1_3, PK00456.1, PK00460.1, PK00462.1, PK00463.1, PK00467.1, PK00471.1, PK00476.1, PK00478.1, PK00484.1, PK00484.2, PK00485.1_7, PK00486.1, PK00489.1_2,
PK00490.1_20, PK00497.1, PK00497.1_2, PK00497.1_3, PK00498.1_2, PK00503.1, PK00507.1_3, PK00507.2_3, PK00510.1, PK00510.1_2, PK00511.1, PK00513.1_2, PK00522.1, PK00525.1_3, PK00525.2, PK00526.1_7, PK00526.1_8, PK00526.4, PK00527.1, PK00529.1, PK00530.1, PK00535.1, PK00536.1, PK00538.1_2, PK00539.1,
PK00539.1_3, PK00543.1_2, PK00544.1, PK00544.2, PK00547.1, PK00548.1_3, PK00548.2, PK00548.2_2, PK00555.1_2, PK00555.1_4, PK00555.2_2, PK00555.2_3, PK00560.1_3, PK00562.1, PK00562.2, PK00564.1_4, PK00574.1_2, PK00575.2, PK00576.1, PK00576.2, PK00577.2, PK00579.1_3, PK00580.1, PK00584.1, PK00584.2,
PK00585.1_2, PK00585.2_2, PK00586.1, PK00593.1, PK00593.1_2, PK00594.1, PK00600.1_2, PK00600.2, PK00601.1_2, PK00601.1_3, PK00602.1, PK00610.1_2, PK00610.2, PK00610.3, PK00610.3_2, PK00611.2, PK00616.1_3, PK00616.1_4, PK00627.1, PK00627.1_2, PK00629.1_2, PK00629.2_2, PK00630.1_2, PK00630.3, PK00630.5,
PK00630.6, PK00632.1, PK00632.2, PK00634.1, PK00634.1_2, PK00634.1_4, PK00636.1, PK00636.1_3, PK00636.1_4, PK00636.1_5, PK00636.2, PK00637.1_3, PK00651.1, PK00653.1, PK00657.1, PK00659.2, PK00663.1_4, PK00663.2_2, PK00665.1, PK00665.2, PK00669.1_3, PK00669.2, PK00669.3_2, PK00670.2, PK00670.3,
PK00670.4, PK00673.1_2, PK00674.1, PK00677.1_2, PK00679.1_2, PK00690.1_2, PK00690.1_3, PK00690.1_4, PK00698.1_2, PK00700.1_2, PK00702.12, PK00702.20, PK00707.1, PK00711.2_3, PK00713.3, PK00715.1, PK00720.3_2, PK00733.1, PK00733.2, PK00734.1, PK00735.2_2, PK00735.2_5, PK00735.4, PK00736.5_2, PK00738.1_2,
PK00739.1, PK00743.1, PK00743.1_2, PK00749.1, PK00754.1, PK00754.2, PK00754.3, PK00765.1, PK00772.2_2, PK00773.1, PK00776.2, PK00778.2, PK00782.1, PK00782.2, PK00784.1, PK00785.1_3, PK00787.1, PK00787.1_2, PK00789.1, PK00795.1, PK00798.2_3, PK00800.1, PK00800.2, PK00801.1_4, PK00801.2_2,
PK00807.2, PK00814.1, PK00823.3, PK00827.1_2, PK00831.5_2, PK00832.1, PK00833.1_3, PK00833.1_5, PK00833.2_2, PK00833.2_3, PK00833.3, PK00833.3_2, PK00833.3_3, PK00834.1_5, PK00834.2_4, PK00834.3_2, PK00837.1_6, PK00838.1, PK00838.1_2, PK00838.1_6, PK00838.5, PK00840.1, PK00841.1, PK00843.1, PK00854.1_2,
PK00855.1_3, PK00855.2_2, PK00858.1, PK00861.1, PK00861.1_2, PK00861.2, PK00864.1, PK00864.2, PK00864.3, PK00865.1, PK00872.1, PK00872.1_5, PK00872.1_6, PK00872.3, PK00872.3_2, PK00874.1, PK00876.3, PK00876.4, PK00877.1_2, PK00886.2, PK00886.4, PK00888.2, PK00888.2_2, PK00888.3, PK00888.3_2,
PK00896.1_2, PK00907.1, PK00908.1, PK00908.1_2, PK00912.1_2, PK00914.1, PK00921.1_4, PK00921.3_4, PK00922.1_2, PK00926.1_2, PK00927.1, PK00929.1_2, PK00939.1, PK00942.1, PK00945.1, PK00945.1_2, PK00949.1, PK00954.1_3, PK00958.1, PK00960.1, PK00962.1, PK00962.1_2, PK00962.1_4, PK00962.1_5, PK00965.1,
PK00966.1_3, PK00966.2_3, PK00973.1_2, PK00973.3_2, PK00977.3, PK00983.1_4, PK00984.1_2, PK00984.2, PK00989.1_2, PK00990.1, PK00991.1_2, PK00994.1_2, PK00994.2_2, PK00994.2_3, PK01002.2, PK01005.1, PK01005.2, PK01007.1, PK01014.1, PK01015.1, PK01015.2, PK01017.1, PK01020.1, PK01022.1, PK01022.1_2,
PK01023.10, PK01023.13_4, PK01023.13_6, PK01023.13_8, PK01023.14_109, PK01023.14_114, PK01023.14_124, PK01023.14_126, PK01023.14_152, PK01023.14_18, PK01023.14_23, PK01023.14_4, PK01023.14_40, PK01023.14_50, PK01023.14_63, PK01023.14_85, PK01023.17, PK01023.20, PK01023.3_5, PK01023.3_6, PK01023.4_12, PK01023.4_13, PK01023.4_3, PK01023.7_2, PK01024.1,
PK01024.1_2, PK01028.12, PK01028.14, PK01028.17, PK01031.1, PK01031.1_2, PK01031.2, PK01031.2_2, PK01032.1, PK01032.1_2, PK01036.1_3, PK01038.5_13, PK01038.5_2, PK01038.5_6, PK01041.1, PK01042.1_3, PK01042.2_2, PK01047.1_4, PK01047.1_5, PK01047.2, PK01047.2_2, PK01047.2_3, PK01052.1, PK01058.1_2, PK01060.1,
PK01061.2, PK01061.2_2, PK01065.1_3, PK01066.1, PK01067.1, PK01071.1, PK01073.1, PK01073.2, PK01073.3, PK01075.1, PK01076.1, PK01081.5_2, PK01087.3, PK01089.1, PK01090.1_3, PK01090.2_2, PK01091.1, PK01094.1, PK01098.2, PK01100.1_2, PK01100.3_3, PK01100.3_4, PK01100.3_5, PK01100.4_2, PK01100.5,
PK01100.5_2, PK01100.5_3, PK01108.1_2, PK01109.3, PK01119.1_2, PK01119.2, PK01120.1, PK01120.1_2, PK01126.1, PK01126.1_2, PK01128.2, PK01132.2_3, PK01132.2_5, PK01138.1_2, PK01139.1_6, PK01139.2_5, PK01144.1, PK01145.1_2, PK01145.1_3, PK01145.2, PK01145.2_2, PK01146.2_3, PK01155.1, PK01157.1, PK01159.1,
PK01159.1_3, PK01159.1_4, PK01162.1, PK01162.3, PK01165.2_2, PK01166.4, PK01167.2, PK01170.1, PK01171.7, PK01171.8, PK01177.1, PK01183.1, PK01185.1, PK01190.1, PK01190.2, PK01194.2, PK01194.2_2, PK01197.1_3, PK01197.1_5, PK01202.1_4, PK01202.1_6, PK01202.2_4, PK01202.3, PK01202.4_2, PK01202.4_3,
PK01202.4_4, PK01203.1_3, PK01203.1_6, PK01204.1, PK01208.1_3, PK01208.2_3, PK01208.3_4, PK01208.4_3, PK01211.1_3, PK01211.1_4, PK01211.2_3, PK01228.1, PK01228.3_4, PK01228.4, PK01228.4_2, PK01228.5_5, PK01228.6, PK01229.2, PK01230.1_2, PK01232.5, PK01237.7, PK01239.1, PK01243.1_2, PK01246.1, PK01246.2,
PK01255.1_2, PK01260.1, PK01261.1, PK01261.1_2, PK01262.1, PK01262.1_3, PK01264.1, PK01264.1_4, PK01265.1, PK01265.1_2, PK01265.2, PK01270.1, PK01271.1, PK01273.1, PK01277.1_2, PK01281.1_3, PK01282.3, PK01284.1, PK01284.1_2, PK01285.1_2, PK01289.1, PK01289.1_2, PK01291.1, PK01291.2, PK01295.1_4,
PK01297.1_2, PK01297.1_3, PK01297.2_2, PK01297.2_3, PK01298.1, PK01298.2, PK01298.5_2, PK01300.2, PK01301.1, PK01303.1_2, PK01303.1_3, PK01303.1_4, PK01303.1_5, PK01303.2_2, PK01303.2_3, PK01303.3_2, PK01303.3_3, PK01305.1, PK01305.1_2, PK01306.1, PK01309.1_2, PK01309.1_3, PK01310.1, PK01311.1_3, PK01323.1_2,
PK01325.1_4, PK01325.2, PK01325.2_2, PK01331.1, PK01333.1_3, PK01338.1_2, PK01339.1, PK01340.2, PK01341.1_3, PK01342.1, PK01345.1, PK01345.2, PK01345.3, PK01347.1_5, PK01348.1, PK01348.1_2, PK01351.1_2, PK01352.1, PK01360.1_2, PK01360.2_2, PK01360.4, PK01362.1, PK01367.1, PK01371.1, PK01371.2,
PK01376.1_4, PK01377.1_6, PK01380.1, PK01381.10, PK01381.10_2, PK01381.1_2, PK01381.2_2, PK01381.7, PK01381.9, PK01382.1, PK01382.1_2, PK01382.1_3, PK01387.1, PK01387.1_2, PK01397.1, PK01397.1_2, PK01398.2, PK01401.1, PK01402.1, PK01402.1_2, PK01403.1, PK01405.1, PK01406.1, PK01413.1_6, PK01413.2_3,
PK01413.3, PK01413.3_2, PK01414.1, PK01416.2, PK01417.1_2, PK01417.1_5, PK01422.1, PK01423.1_4, PK01426.3, PK01427.1_3, PK01427.2_4, PK01429.2, PK01429.3_2, PK01430.1, PK01432.1, PK01432.1_6, PK01437.1, PK01437.1_2, PK01438.1_3, PK01441.1, PK01443.1, PK01443.2_2, PK01443.3, PK01443.3_2, PK01449.1_2,
PK01449.1_3, PK01451.2, PK01452.3, PK01460.1, PK01463.1, PK01463.1_2, PK01466.1, PK01466.1_3, PK01466.2, PK01467.1_2, PK01467.2_2, PK01468.1_7, PK01468.4_2, PK01469.1_2, PK01479.1, PK01480.1_3, PK01480.1_4, PK01487.1_22, PK01487.1_377, PK01487.1_385, PK01487.1_530, PK01487.1_626, PK01487.1_776, PK01490.1, PK01490.1_3,
PK01491.1_3, PK01491.2_2, PK01491.2_3, PK01491.4, PK01491.4_2, PK01491.6, PK01492.1, PK01492.1_2, PK01497.1, PK01509.1, PK01512.1, PK01513.1, PK01513.1_2, PK01524.1, PK01524.1_2, PK01524.4, PK01524.4_2, PK01525.1_2, PK01530.1, PK01530.2, PK01534.1_2, PK01535.1_6, PK01536.1, PK01544.1, PK01544.1_3,
PK01545.1, PK01545.1_2, PK01545.2, PK01546.1, PK01547.1_3, PK01549.1, PK01549.1_2, PK01552.1_2, PK01553.1, PK01554.1_5, PK01558.1_2, PK01560.2_2, PK01560.4, PK01560.8, PK01577.1, PK01582.1_4, PK01584.1, PK01586.1_2, PK01587.1_5, PK01590.1, PK01590.2, PK01593.1, PK01593.1_2, PK01594.1, PK01594.2,
PK01595.1, PK01597.1, PK01603.1_3, PK01604.1_3, PK01605.1, PK01605.3, PK01605.4, PK01613.1, PK01615.5, PK01616.2_2, PK01616.4, PK01617.1_2, PK01617.1_3, PK01617.2_2, PK01619.1_2, PK01620.1, PK01627.1_2, PK01629.1, PK01629.1_3, PK01631.1_2, PK01631.1_3, PK01633.1_6, PK01633.1_7, PK01636.1, PK01638.1,
PK01642.1_3, PK01646.1, PK01646.2, PK01647.2, PK01651.2_4, PK01652.1, PK01652.1_2, PK01654.2_2, PK01655.1, PK01656.1_2, PK01656.2_2, PK01656.4, PK01657.1_3, PK01657.1_4, PK01657.3, PK01658.1, PK01661.1_2, PK01663.1, PK01665.4, PK01666.1_2, PK01666.1_3, PK01671.1_2, PK01671.1_3, PK01677.1_2, PK01677.1_4,
PK01680.1, PK01681.1_4, PK01681.2_3, PK01682.1, PK01688.1, PK01692.10, PK01692.2_3, PK01692.4_2, PK01692.7_2, PK01696.1, PK01696.1_2, PK01696.2, PK01696.2_2, PK01701.1, PK01703.1, PK01704.1, PK01708.1, PK01708.1_2, PK01710.1_6, PK01710.2_6, PK01710.3_3, PK01711.1_5, PK01711.3, PK01711.4, PK01711.6,
PK01713.1, PK01721.3, PK01721.3_2, PK01722.1_3, PK01723.1, PK01730.1_2, PK01734.2, PK01735.1, PK01737.1, PK01738.2_2, PK01738.2_4, PK01738.2_6, PK01752.1_3, PK01752.2_3, PK01752.3_3, PK01754.1, PK01755.2, PK01756.1_4, PK01760.2, PK01761.1, PK01763.1_2, PK01763.1_3, PK01764.1, PK01764.1_3, PK01768.1_2,
PK01772.1, PK01774.2_2, PK01774.2_3, PK01774.3, PK01775.1, PK01775.1_3, PK01776.1_2, PK01779.1, PK01779.1_2, PK01781.1, PK01781.1_2, PK01781.2, PK01781.2_2, PK01786.2, PK01787.1, PK01790.1_4, PK01790.2, PK01791.1_3, PK01792.1, PK01796.2, PK01796.3, PK01803.1, PK01807.3_3, PK01813.2, PK01822.2_5,
PK01823.2, PK01825.1, PK01825.2, PK01830.1_2, PK01830.1_3, PK01832.1, PK01839.1_3, PK01839.1_4, PK01840.1_2, PK01842.1_2, PK01844.1_4, PK01844.1_8, PK01844.1_9, PK01848.1_3, PK01848.1_4, PK01848.2_3, PK01850.1_2, PK01850.3, PK01859.2, PK01866.1, PK01868.1, PK01870.1, PK01874.1_3, PK01876.1, PK01883.1,
PK01885.1, PK01893.1_2, PK01894.1_3, PK01895.1_2, PK01895.1_3, PK01896.1, PK01896.1_2, PK01896.2, PK01898.1_2, PK01899.1, PK01899.1_2, PK01903.1, PK01904.2, PK01904.3, PK01906.1_4, PK01906.2_4, PK01906.3, PK01909.1_2, PK01909.1_3, PK01909.3, PK01909.4, PK01909.5, PK01912.1, PK01913.2, PK01923.1,
PK01924.1_2, PK01927.2_4, PK01931.1_2, PK01934.1, PK01937.1, PK01943.1, PK01948.1, PK01949.1, PK01950.1_2, PK01955.1, PK01956.1_2, PK01956.1_3, PK01956.1_4, PK01956.1_5, PK01958.1_3, PK01958.2_2, PK01958.4_2, PK01959.1, PK01959.1_2, PK01959.1_3, PK01961.1, PK01966.1, PK01970.1_11, PK01970.1_13, PK01970.1_16,
PK01970.1_23, PK01970.1_25, PK01970.1_28, PK01970.1_29, PK01970.1_34, PK01970.1_37, PK01970.1_45, PK01970.3_11, PK01970.3_15, PK01970.3_16, PK01970.3_22, PK01970.3_4, PK01970.3_9, PK01971.1, PK01972.4_2, PK01975.1, PK01978.4, PK01979.1, PK01981.1_2, PK01981.1_3, PK01990.1, PK01993.1_4, PK01993.1_5, PK01993.2_2, PK01994.1,
PK01994.1_2, PK01994.2, PK01994.2_2, PK01996.1, PK01996.1_3, PK02003.1_6, PK02004.1_2, PK02004.1_3, PK02004.2_2, PK02004.2_3, PK02005.1, PK02019.2, PK02020.1_3, PK02021.1_2, PK02023.1, PK02026.1_2, PK02029.1, PK02031.1, PK02031.3, PK02031.3_2, PK02031.4_2, PK02035.1_5, PK02036.1, PK02037.1_3, PK02037.3,
PK02038.1, PK02042.1, PK02042.1_3, PK02042.1_4, PK02044.1_4, PK02044.2_3, PK02052.3_2, PK02052.3_5, PK02057.1_3, PK02065.1, PK02067.1_2, PK02067.2, PK02069.1_3, PK02069.2_3, PK02069.3_2, PK02069.3_3, PK02078.1, PK02079.1, PK02080.1, PK02080.2, PK02081.2, PK02089.1, PK02091.1, PK02091.1_2, PK02092.2_2,
PK02092.3, PK02092.3_2, PK02094.1, PK02096.1, PK02096.1_4, PK02098.1, PK02102.1, PK02102.1_2, PK02103.1_2, PK02103.1_3, PK02105.1, PK02106.1_2, PK02110.2, PK02110.3_2, PK02111.1_2, PK02113.1, PK02113.1_2, PK02117.1, PK02119.1, PK02119.1_2, PK02123.1, PK02128.1, PK02129.4, PK02133.3, PK02135.1,
PK02135.1_2, PK02137.1_2, PK02137.1_4, PK02137.3, PK02139.1, PK02140.1_2, PK02146.2, PK02147.1_2, PK02148.1_2, PK02149.1, PK02149.2, PK02154.1, PK02157.1_3, PK02157.1_6, PK02158.1, PK02158.1_2, PK02159.1, PK02159.1_2, PK02165.2, PK02167.1, PK02168.2_2, PK02169.1, PK02169.2, PK02171.1, PK02172.1_2,
PK02172.1_3, PK02181.1, PK02189.1, PK02190.1, PK02194.2_2, PK02194.3, PK02199.2, PK02207.1_2, PK02207.2, PK02207.3, PK02209.1, PK02209.2, PK02209.3, PK02209.4, PK02212.1, PK02214.1, PK02215.1, PK02215.1_2, PK02219.2, PK02220.1_2, PK02222.1, PK02226.1_2, PK02232.1, PK02233.1_2, PK02242.1,
PK02242.1_2, PK02250.1_2, PK02250.1_3, PK02251.1, PK02254.1, PK02254.2, PK02255.1, PK02257.1, PK02257.2, PK02264.1, PK02267.1, PK02267.1_5, PK02271.1_4, PK02271.1_5, PK02278.3, PK02282.1_2, PK02284.2, PK02284.2_2, PK02288.1, PK02288.2, PK02291.1, PK02291.2_2, PK02291.3_2, PK02292.1, PK02293.2_4,
PK02294.1_2, PK02295.1_2, PK02295.2, PK02308.1_4, PK02311.11, PK02311.4_2, PK02311.8, PK02312.1, PK02315.1_3, PK02315.1_4, PK02321.1_2, PK02334.1_2, PK02335.1, PK02335.2, PK02337.1, PK02337.1_2, PK02339.1_2, PK02339.4, PK02340.1, PK02340.1_2, PK02341.1_2, PK02341.2, PK02345.1, PK02347.1_2, PK02347.1_3,
PK02347.1_4, PK02348.1, PK02350.2_2, PK02350.3_2, PK02351.1_4, PK02354.1, PK02355.1_2, PK02363.1, PK02364.2, PK02364.2_2, PK02365.1_2, PK02365.1_3, PK02367.1, PK02367.3, PK02368.1_2, PK02368.2, PK02369.1, PK02369.1_4, PK02369.1_6, PK02370.1, PK02372.1_2, PK02372.2_2, PK02372.4_2, PK02373.1_2, PK02373.1_3,
PK02373.2, PK02373.2_2, PK02374.1_3, PK02374.2, PK02374.3_2, PK02376.1, PK02376.1_2, PK02378.1_2, PK02379.1, PK02379.1_2, PK02379.3, PK02382.1, PK02382.1_2, PK02391.1_2, PK02391.1_5, PK02394.1, PK02399.1, PK02399.1_2, PK02400.1_4, PK02401.1, PK02401.1_2, PK02401.1_3, PK02401.2, PK02401.2_2, PK02401.3,
PK02401.3_3, PK02401.3_4, PK02403.1, PK02408.1, PK02408.1_2, PK02409.1, PK02411.1, PK02412.1, PK02413.1_3, PK02414.1, PK02418.1_2, PK02418.3, PK02418.3_2, PK02418.3_3, PK02420.1, PK02420.1_2, PK02428.1_2, PK02428.1_4, PK02428.2, PK02430.1, PK02430.2, PK02436.1_2, PK02447.1_2, PK02447.1_8, PK02450.1,
PK02454.3, PK02456.1, PK02458.1_2, PK02461.1, PK02465.1, PK02465.1_4, PK02466.1, PK02473.2, PK02474.1_2, PK02477.1_4, PK02478.1, PK02478.1_2, PK02480.1, PK02480.2, PK02487.1, PK02487.1_4, PK02487.2, PK02488.1_2, PK02488.1_3, PK02488.1_4, PK02488.2, PK02488.2_2, PK02488.2_3, PK02491.1, PK02493.1,
PK02493.1_2, PK02495.1, PK02497.1_2, PK02497.2_2, PK02502.2_2, PK02503.1, PK02506.1, PK02506.1_3, PK02514.1_3, PK02515.1, PK02517.1, PK02522.1_2, PK02522.1_3, PK02522.1_4, PK02526.1, PK02529.1, PK02530.1, PK02530.1_2, PK02530.1_3, PK02530.2_6, PK02534.1_2, PK02534.1_4, PK02534.1_6, PK02535.1_2, PK02535.2,
PK02536.1, PK02540.1, PK02540.1_2, PK02540.1_3, PK02541.1_3, PK02544.1_3, PK02544.1_4, PK02547.1_2, PK02558.2_2, PK02568.1, PK02568.1_2, PK02569.1_2, PK02573.1, PK02573.2, PK02574.1_5, PK02576.1, PK02576.1_2, PK02578.1, PK02578.1_2, PK02578.1_3, PK02579.2_2, PK02583.1_2, PK02592.1_2, PK02598.1_2, PK02600.1_2,
PK02600.1_3, PK02607.2_2, PK02611.9_2, PK02614.1, PK02615.1, PK02617.1, PK02624.1_2, PK02627.1, PK02627.1_2, PK02630.1, PK02630.3, PK02630.4, PK02631.1, PK02633.1_3, PK02639.3, PK02642.3, PK02643.2, PK02649.1_2, PK02651.1_4, PK02656.2_2, PK02657.1_16, PK02662.1_2, PK02663.1_2, PK02664.2_2, PK02664.2_3,
PK02666.1_2, PK02672.1_3, PK02673.1_2, PK02677.10_13, PK02677.13, PK02677.1_109, PK02677.1_12, PK02677.1_149, PK02677.1_157, PK02677.1_164, PK02677.1_167, PK02677.1_172, PK02677.1_174, PK02677.1_181, PK02677.1_193, PK02677.1_199, PK02677.1_2, PK02677.1_200, PK02677.1_32, PK02677.1_34, PK02677.1_35, PK02677.1_40, PK02677.1_44, PK02677.1_45, PK02677.1_46,
PK02677.1_50, PK02677.1_51, PK02677.1_57, PK02677.1_60, PK02677.1_67, PK02677.1_71, PK02677.1_73, PK02677.1_74, PK02677.1_75, PK02677.1_85, PK02677.1_86, PK02677.1_87, PK02677.1_9, PK02677.1_99, PK02677.22, PK02677.2_103, PK02677.2_104, PK02677.2_105, PK02677.2_109, PK02677.2_12, PK02677.2_123, PK02677.2_125, PK02677.2_126, PK02677.2_136, PK02677.2_139,
PK02677.2_145, PK02677.2_185, PK02677.2_196, PK02677.2_198, PK02677.2_2, PK02677.2_201, PK02677.2_206, PK02677.2_208, PK02677.2_216, PK02677.2_232, PK02677.2_235, PK02677.2_238, PK02677.2_239, PK02677.2_33, PK02677.2_36, PK02677.2_37, PK02677.2_40, PK02677.2_41, PK02677.2_42, PK02677.2_44, PK02677.2_47, PK02677.2_53, PK02677.2_55, PK02677.2_56, PK02677.2_57,
PK02677.2_61, PK02677.2_62, PK02677.2_64, PK02677.2_72, PK02677.2_82, PK02677.2_86, PK02677.2_88, PK02677.2_89, PK02677.2_9, PK02677.2_91, PK02677.2_92, PK02677.2_98, PK02677.7_7, PK02677.7_9, PK02678.1_3, PK02684.1_2, PK02684.2, PK02684.3, PK02684.3_3, PK02694.1_4, PK02697.1, PK02697.1_4, PK02697.1_6, PK02697.2, PK02697.2_3,
PK02703.1_2, PK02703.1_3, PK02703.2, PK02703.2_2, PK02707.1, PK02707.1_2, PK02707.1_3, PK02707.1_4, PK02710.1_3, PK02710.2_2, PK02710.2_3, PK02710.2_5, PK02710.3_3, PK02711.1_3, PK02715.1, PK02716.1, PK02719.1_4, PK02719.3_2, PK02719.3_3, PK02723.1_5, PK02723.2, PK02723.3_2, PK02723.4, PK02723.4_2, PK02723.4_3,
PK02724.1, PK02729.2, PK02729.2_2, PK02730.1, PK02730.2, PK02733.1_2, PK02736.1_2, PK02739.1_3, PK02755.1, PK02757.1_2, PK02757.1_3, PK02759.1, PK02762.1_3, PK02764.1, PK02766.1_2, PK02771.1, PK02773.1_3, PK02773.1_4, PK02774.1_4, PK02777.1, PK02778.1, PK02787.1_6, PK02787.1_7, PK02787.2_3, PK02789.1_2,
PK02789.1_5, PK02789.5, PK02790.1, PK02790.2, PK02791.1, PK02796.1_2, PK02799.1_4, PK02800.1_2, PK02800.1_3, PK02803.1, PK02803.1_2, PK02804.1_3, PK02808.1, PK02811.2, PK02816.1_3, PK02817.1_3, PK02821.1, PK02822.1_2, PK02822.1_3, PK02823.1, PK02823.1_2, PK02823.3, PK02838.3, PK02847.1_2, PK02855.1,
PK02856.1, PK02856.1_2, PK02868.1_2, PK02868.1_3, PK02871.1, PK02875.1, PK02885.1, PK02886.1, PK02886.1_2, PK02887.1, PK02887.2, PK02894.1, PK02898.4, PK02899.1, PK02902.4, PK02902.4_2, PK02903.1_3, PK02903.1_4, PK02903.2_2, PK02903.2_3, PK02906.1, PK02907.1_3, PK02907.1_4, PK02908.1, PK02908.1_2,
PK02908.2, PK02909.1, PK02910.1_3, PK02922.1, PK02923.1, PK02923.1_2, PK02925.1, PK02931.1, PK02931.2, PK02932.1_10, PK02932.1_12, PK02932.1_17, PK02932.1_18, PK02932.1_3, PK02932.1_4, PK02932.1_9, PK02933.1, PK02933.1_2, PK02939.1, PK02943.1_2, PK02944.1_2, PK02945.1, PK02953.1_2, PK02953.1_3, PK02954.1_2,
PK02955.1, PK02955.2, PK02958.1_2, PK02959.1, PK02959.2, PK02960.1_3, PK02963.1_2, PK02965.1_2, PK02966.1_2, PK02966.2_2, PK02970.1_3, PK02971.1, PK02979.1_3, PK02979.3_3, PK02984.1, PK02987.1, PK02987.2_102, PK02987.2_104, PK02987.2_124, PK02987.2_130, PK02987.2_136, PK02987.2_138, PK02987.2_146, PK02987.2_166, PK02987.2_19,
PK02987.2_201, PK02987.2_204, PK02987.2_208, PK02987.2_214, PK02987.2_233, PK02987.2_259, PK02987.2_36, PK02987.2_93, PK02987.3, PK02987.4_105, PK02987.4_108, PK02987.4_113, PK02987.4_116, PK02987.4_120, PK02987.4_145, PK02987.4_152, PK02987.4_154, PK02987.4_163, PK02987.4_166, PK02987.4_176, PK02987.4_201, PK02987.4_24, PK02987.4_240, PK02987.4_244, PK02987.4_249,
PK02987.4_256, PK02987.4_305, PK02987.4_45, PK02987.4_78, PK02990.2, PK02990.2_2, PK02990.3, PK02990.5, PK02996.1_2, PK02996.1_3, PK02997.1_10, PK02999.1_3, PK02999.2, PK03003.1, PK03004.1_2, PK03008.1, PK03013.1, PK03018.1, PK03019.1, PK03024.1, PK03024.3, PK03026.1_2, PK03027.1, PK03034.1, PK03049.1_2,
PK03049.2_2, PK03051.1, PK03058.1_10, PK03068.2, PK03073.1, PK03078.1, PK03078.1_2, PK03079.1, PK03082.1_3, PK03082.2_2, PK03091.1, PK03093.1, PK03096.1_3, PK03096.1_5, PK03096.1_7, PK03100.1_3, PK03100.1_6, PK03100.2_3, PK03100.2_6, PK03101.1_2, PK03101.1_3, PK03105.1_3, PK03106.1, PK03106.2, PK03107.1_2,
PK03107.2_2, PK03107.3_3, PK03107.3_4, PK03107.6, PK03107.6_2, PK03108.2_2, PK03108.2_3, PK03110.1_2, PK03110.1_3, PK03110.2_2, PK03110.2_3, PK03112.1, PK03113.1, PK03114.1_3, PK03114.2_3, PK03118.1, PK03119.1_3, PK03121.1, PK03123.1_2, PK03132.1_2, PK03135.1, PK03135.1_2, PK03136.2, PK03136.3, PK03137.1_2,
PK03141.1_2, PK03141.4, PK03141.5, PK03147.1, PK03150.1, PK03154.1, PK03155.1_3, PK03162.1, PK03163.1_2, PK03165.1, PK03166.1_2, PK03166.1_4, PK03168.2_3, PK03173.1_2, PK03173.1_3, PK03176.1, PK03179.1_2, PK03182.1, PK03185.1_5, PK03185.1_7, PK03189.1, PK03189.1_3, PK03190.1_3, PK03192.1, PK03193.1,
PK03197.1_5, PK03200.1, PK03200.1_2, PK03200.1_5, PK03200.2, PK03200.2_2, PK03200.2_4, PK03201.1_2, PK03201.1_4, PK03202.1, PK03203.1, PK03205.1, PK03207.2_2, PK03212.1, PK03213.1, PK03213.2, PK03216.1, PK03216.1_2, PK03219.2, PK03221.1_4, PK03223.1, PK03224.1_4, PK03225.1_2, PK03228.3_2, PK03228.3_3,
PK03228.7, PK03228.7_3, PK03230.1_3, PK03230.1_4, PK03232.2_2, PK03236.1, PK03242.3, PK03246.1_3, PK03246.3, PK03246.3_2, PK03246.5, PK03254.1_2, PK03254.1_3, PK03255.1_2, PK03265.1, PK03266.1_2, PK03267.1, PK03268.1_2, PK03268.1_3, PK03268.1_4, PK03271.1_2, PK03271.1_3, PK03272.1_2, PK03274.1, PK03278.1_2,
PK03278.1_4, PK03278.2, PK03281.1, PK03281.1_2, PK03282.1, PK03282.2, PK03285.1, PK03289.3, PK03289.3_2, PK03291.1, PK03292.1, PK03293.1, PK03296.2_2, PK03300.1_3, PK03300.1_5, PK03303.1, PK03304.1, PK03305.1_2, PK03305.1_4, PK03306.1, PK03306.1_2, PK03307.1_3, PK03307.1_4, PK03307.2, PK03307.2_4,
PK03307.2_5, PK03307.2_6, PK03307.2_7, PK03307.3_2, PK03308.1_2, PK03308.1_3, PK03308.2, PK03309.1, PK03314.1, PK03314.1_2, PK03317.1_6, PK03319.1, PK03319.1_2, PK03321.1, PK03321.1_2, PK03321.2, PK03321.2_2, PK03325.1_3, PK03325.1_6, PK03325.2_3, PK03325.2_8, PK03327.1, PK03328.3, PK03330.1, PK03330.1_2,
PK03330.2, PK03330.2_2, PK03342.1, PK03343.1_2, PK03345.1, PK03346.1, PK03347.1_3, PK03347.3_3, PK03348.1, PK03351.1, PK03351.1_2, PK03353.1, PK03353.2, PK03353.2_2, PK03353.3, PK03355.1_2, PK03355.2_2, PK03356.1, PK03358.1_3, PK03359.1, PK03360.1_5, PK03360.1_6, PK03362.1, PK03362.1_2, PK03364.2,
PK03365.1, PK03365.1_2, PK03365.2, PK03365.2_2, PK03374.1_3, PK03374.5, PK03375.1, PK03376.1_2, PK03378.1, PK03379.1, PK03397.1, PK03401.1, PK03401.1_2, PK03403.1_4, PK03405.1, PK03407.1_3, PK03408.1, PK03409.1_2, PK03411.1, PK03413.1_3, PK03414.1, PK03414.1_2, PK03421.1, PK03422.1, PK03424.1,
PK03427.1_4, PK03428.1_2, PK03429.1_4, PK03429.2_2, PK03429.4_3, PK03429.5_2, PK03433.4, PK03433.4_2, PK03435.1, PK03437.1, PK03437.3_2, PK03445.1, PK03446.2, PK03447.1_3, PK03454.3_2, PK03455.1, PK03456.1, PK03456.2, PK03456.3, PK03456.3_2, PK03457.1, PK03467.1, PK03468.1_2, PK03468.1_3, PK03469.1_2,
PK03469.2_3, PK03469.3_2, PK03473.1_3, PK03475.1, PK03476.1, PK03476.1_3, PK03477.2_2, PK03478.1, PK03478.1_2, PK03478.2, PK03478.3, PK03479.2, PK03479.3, PK03482.1_2, PK03486.1, PK03487.1, PK03487.2, PK03488.1, PK03492.2_2, PK03493.1_3, PK03494.1, PK03494.2, PK03494.3, PK03494.4, PK03497.1,
PK03511.3, PK03511.6, PK03511.7, PK03515.1, PK03517.1_3, PK03523.1, PK03523.2, PK03525.1, PK03525.1_2, PK03527.1_4, PK03533.1, PK03533.1_2, PK03534.1, PK03534.1_2, PK03535.2_2, PK03536.1, PK03537.1, PK03541.1_2, PK03541.1_4, PK03545.1, PK03547.1, PK03548.1, PK03550.1_2, PK03555.1, PK03555.1_2,
PK03555.2, PK03558.1, PK03558.1_2, PK03559.1_2, PK03562.1, PK03564.1, PK03565.1_2, PK03565.3, PK03567.1_2, PK03568.1, PK03568.1_2, PK03568.1_4, PK03568.2_2, PK03569.1_2, PK03572.1_3, PK03580.1_3, PK03586.1_3, PK03586.2, PK03586.2_2, PK03592.1_2, PK03600.1, PK03600.1_2, PK03600.2, PK03604.1, PK03609.1,
PK03609.2, PK03609.3_4, PK03617.2_2, PK03620.1, PK03622.1_2, PK03622.1_3, PK03624.1_2, PK03630.1, PK03630.1_3, PK03630.1_4, PK03631.1, PK03631.1_2, PK03633.1, PK03633.2, PK03639.1, PK03639.1_5, PK03643.1, PK03643.2, PK03644.1_3, PK03645.1_2, PK03652.1, PK03654.1, PK03654.1_2, PK03657.1_2, PK03657.1_3,
PK03657.1_4, PK03657.1_5, PK03658.1, PK03659.1, PK03660.1_2, PK03669.1, PK03672.1_2, PK03672.1_3, PK03674.2, PK03675.1, PK03679.1, PK03679.1_2, PK03682.1_2, PK03683.2, PK03684.1_4, PK03684.3, PK03685.3, PK03686.1, PK03687.1_3, PK03687.2, PK03691.1, PK03700.1_2, PK03701.1, PK03701.2, PK03706.1,
PK03706.1_2, PK03707.1, PK03707.2, PK03707.3, PK03711.1, PK03724.1, PK03726.2_2, PK03729.1_2, PK03734.1, PK03735.2, PK03736.1_2, PK03736.2_2, PK03736.3, PK03739.1, PK03747.1, PK03750.1, PK03750.2, PK03752.1, PK03752.2, PK03755.1_2, PK03759.1_2, PK03759.1_3, PK03762.1_5, PK03762.1_7, PK03762.1_8,
PK03763.1_2, PK03764.1, PK03765.1, PK03769.1, PK03770.1, PK03772.1_3, PK03777.2, PK03779.1, PK03780.1, PK03785.1_2, PK03791.1, PK03793.1, PK03794.1_2, PK03795.1, PK03800.1, PK03800.3, PK03806.1, PK03807.1, PK03809.1, PK03813.1, PK03821.1, PK03826.1_2, PK03827.1, PK03829.1, PK03837.2,
PK03837.3_2, PK03838.2_2, PK03838.2_5, PK03846.1, PK03847.1, PK03847.1_2, PK03851.4, PK03851.4_2, PK03852.1, PK03854.4_2, PK03859.1_3, PK03860.1_2, PK03860.1_3, PK03861.4, PK03869.1, PK03872.1_3, PK03872.3, PK03876.1_2, PK03878.1, PK03883.1, PK03884.1, PK03884.1_2, PK03886.1, PK03886.1_2, PK03887.1,
PK03887.1_2, PK03894.1_2, PK03897.1, PK03905.1_12, PK03905.2_10, PK03907.1_4, PK03911.1, PK03916.1, PK03916.1_3, PK03916.2, PK03916.2_3, PK03918.1_2, PK03920.1, PK03920.1_2, PK03921.1, PK03929.1, PK03930.1, PK03931.1, PK03932.2, PK03934.1, PK03938.1, PK03943.1, PK03943.1_2, PK03943.2, PK03943.2_2,
PK03950.1_3, PK03951.1, PK03954.1_2, PK03955.1, PK03957.1, PK03957.1_3, PK03957.2, PK03958.1, PK03959.1_2, PK03961.1_2, PK03963.1, PK03964.1, PK03964.1_2, PK03966.1, PK03966.1_2, PK03968.1, PK03968.2, PK03973.1_2, PK03977.1, PK03978.1, PK03978.1_3, PK03978.1_7, PK03979.1, PK03980.1_4, PK03983.1_2
